One subsystem of EMBL GEMs Acidimicrobium ferrooxidans DSM 10331, a genome-scale metabolic model of Acidimicrobium ferrooxidans DSM 10331: 3 reactions and 3 genes.
The model file names no subsystems; reactions are grouped by the subsystem or pathway that their identifiers have in BiGG, VMH, KEGG or MetaCyc, so a group may be only a fragment of its pathway.

- L-Homoserine + NAD+ ⇌ L-Aspartate 4-semialdehyde + H+ + NADH in the cytosol. HSDx (EC 1.1.1.3), encoded by WP_015799204.1.
- L-Allo-threonine → Acetaldehyde + Glycine in the cytosol. L-allo-Threonine Aldolase (EC 4.1.2.5), encoded by WP_015798122.1 or WP_015799196.1.
- L-Threonine → Acetaldehyde + Glycine in the cytosol. Threonine aldolase (EC 4.1.2.5), encoded by WP_015798122.1 or WP_015799196.1.

Genes: WP_015799204.1, WP_015798122.1, WP_015799196.1

Subsystem: Glycine, serine, alanine, and threonine metabolism